A KEGG organism pathway
Organism: Planococcus liqunii (Prokaryotes > Bacteria > Bacilli > Planococcus)
The steps and any description are KEGG's general ones. This genome's genes are matched to them by orthology.
Only part of this genome's gene assignments is listed here.

[Reaction sequence 1]
(1) UMP <=> UDP. ATP + UMP <=> ADP + UDP (R00158, EC 2.7.4.22). Catalysed by uridylate kinase: pyrH (QWY22_12630).
(2) UDP <=> UTP. ATP + UDP <=> ADP + UTP (R00156, EC 2.7.4.6). Catalysed by nucleoside-diphosphate kinase: ndk (QWY22_11915).
(3) UTP => CTP. ATP + UTP + Ammonia <=> ADP + Orthophosphate + CTP (R00571, EC 6.3.4.2). Catalysed by CTP synthase: QWY22_15630. Alternatively: ATP + UTP + L-Glutamine + H2O <=> ADP + Orthophosphate + CTP + L-Glutamate (R00573, EC 6.3.4.2). Catalysed by CTP synthase: QWY22_15630.
(4) CTP <=> CDP. ATP + CDP <=> ADP + CTP (R00570, EC 2.7.4.6). Catalysed by nucleoside-diphosphate kinase: ndk.

[Reaction sequence 2]
(1) ADP => dADP. dADP + Thioredoxin disulfide + H2O <=> Thioredoxin + ADP (R02017, EC 1.17.4.1). Catalysed by ribonucleoside-diphosphate reductase alpha chain: QWY22_08520, QWY22_18600; ribonucleoside-diphosphate reductase beta chain: QWY22_18595.
(2) dADP => dATP. ATP + dADP <=> ADP + dATP (R01137, EC 2.7.4.6). Catalysed by nucleoside-diphosphate kinase: ndk.
(3) New starting compound: GDP => dGDP. dGDP + Thioredoxin disulfide + H2O <=> GDP + Thioredoxin (R02019, EC 1.17.4.1). Catalysed by ribonucleoside-diphosphate reductase alpha chain: QWY22_08520, QWY22_18600; ribonucleoside-diphosphate reductase beta chain: QWY22_18595.
(4) dGDP => dGTP. ATP + dGDP <=> ADP + dGTP (R01857, EC 2.7.4.6). Catalysed by nucleoside-diphosphate kinase: ndk.
(5) New starting compound: CDP => dCDP. dCDP + Thioredoxin disulfide + H2O <=> Thioredoxin + CDP (R02024, EC 1.17.4.1). Catalysed by ribonucleoside-diphosphate reductase alpha chain: QWY22_08520, QWY22_18600; ribonucleoside-diphosphate reductase beta chain: QWY22_18595.
(6) dCDP <=> dCTP. ATP + dCDP <=> ADP + dCTP (R02326, EC 2.7.4.6). Catalysed by nucleoside-diphosphate kinase: ndk.
(7) New starting compound: UDP => dUDP. dUDP + Thioredoxin disulfide + H2O <=> Thioredoxin + UDP (R02018, EC 1.17.4.1). Catalysed by ribonucleoside-diphosphate reductase alpha chain: QWY22_08520, QWY22_18600; ribonucleoside-diphosphate reductase beta chain: QWY22_18595.
(8) dUDP <=> dUTP. ATP + dUDP <=> ADP + dUTP (R02331, EC 2.7.4.6). Catalysed by nucleoside-diphosphate kinase: ndk.

[Reaction sequence 3]
(1) L-Glutamine => Carbamoyl phosphate. 2 ATP + L-Glutamine + HCO3- + H2O <=> 2 ADP + Orthophosphate + L-Glutamate + Carbamoyl phosphate (R00575, EC 6.3.5.5). Catalysed by carbamoyl-phosphate synthase large subunit: QWY22_00305, carB (QWY22_12945); carbamoyl-phosphate synthase small subunit: QWY22_00310, QWY22_12950.
(2) Carbamoyl phosphate => N-Carbamoyl-L-aspartate. Carbamoyl phosphate + L-Aspartate <=> Orthophosphate + N-Carbamoyl-L-aspartate (R01397, EC 2.1.3.2). Catalysed by aspartate carbamoyltransferase catalytic subunit: QWY22_12960.
(3) N-Carbamoyl-L-aspartate <=> (S)-Dihydroorotate. (S)-Dihydroorotate + H2O <=> N-Carbamoyl-L-aspartate (R01993, EC 3.5.2.3). Catalysed by dihydroorotase: QWY22_12955.
(4) (S)-Dihydroorotate <=> Orotate. (S)-Dihydroorotate + NAD+ <=> Orotate + H+ + NADH (R01869, EC 1.3.1.14). Catalysed by dihydroorotate dehydrogenase (NAD+) catalytic subunit: QWY22_12935.
(5) Orotate + 5-Phospho-alpha-D-ribose 1-diphosphate <=> Orotidine 5'-phosphate. Orotidine 5'-phosphate + Diphosphate <=> Orotate + 5-Phospho-alpha-D-ribose 1-diphosphate (R01870, EC 2.4.2.10). Catalysed by orotate phosphoribosyltransferase: pyrE (QWY22_12925).
(6) Orotidine 5'-phosphate => UMP. Orotidine 5'-phosphate <=> UMP + CO2 (R00965, EC 4.1.1.23). Catalysed by orotidine-5'-phosphate decarboxylase: pyrF (QWY22_12930).

[Reaction sequence 4 (genes listed for only part of it)]
(1) UDP => dUDP. Reaction R02018 (QWY22_08520, QWY22_18600, QWY22_18595), as in step 7 of reaction sequence 2.
(2) dUDP <=> dUTP. Reaction R02331 (ndk), as in step 8 of reaction sequence 2.
(3) dUTP => dUMP. Reaction R02100.
(4) dUMP => dTMP. dUMP + 5,10-Methylenetetrahydrofolate <=> Dihydrofolate + dTMP (R02101, EC 2.1.1.45). Catalysed by thymidylate synthase: QWY22_11475.
(5) dTMP => dTDP. ATP + dTMP <=> ADP + dTDP (R02094, EC 2.7.4.9). Catalysed by dTMP kinase: tmk (QWY22_00165).
(6) dTDP <=> dTTP. ATP + dTDP <=> ADP + dTTP (R02093, EC 2.7.4.6). Catalysed by nucleoside-diphosphate kinase: ndk.

[Further reactions]
- 3-Ureidopropionate => beta-Alanine. 3-Ureidopropionate + H2O <=> beta-Alanine + CO2 + Ammonia (R00905, EC 3.5.1.6). Catalysed by beta-ureidopropionase / N-carbamoyl-L-amino-acid hydrolase: QWY22_14075.
- (R)-3-Ureidoisobutyrate => (R)-3-Amino-2-methylpropanoate. (R)-3-Ureidoisobutyrate + H2O <=> (R)-3-Amino-2-methylpropanoate + CO2 + Ammonia (R04666, EC 3.5.1.6). Catalysed by beta-ureidopropionase / N-carbamoyl-L-amino-acid hydrolase: QWY22_14075.
- Uracil => UMP. UMP + Diphosphate <=> Uracil + 5-Phospho-alpha-D-ribose 1-diphosphate (R00966, EC 2.4.2.9). Catalysed by uracil phosphoribosyltransferase: upp (QWY22_15540); pyrimidine operon attenuation protein / uracil phosphoribosyltransferase: pyrR (QWY22_12970).
- Uridine => UMP. ATP + Uridine <=> ADP + UMP (R00964, EC 2.7.1.48). Catalysed by uridine kinase: udk (QWY22_08075), QWY22_09195.
- Uracil <=> Pseudouridine 5'-phosphate. Uracil + D-Ribose 5-phosphate <=> Pseudouridine 5'-phosphate + H2O (R01055, EC 4.2.1.70). Catalysed by pseudouridylate synthase: QWY22_05275.
- Uridine => UMP. UTP + Uridine <=> UDP + UMP (R00967). Catalysed by uridine kinase: udk, QWY22_09195.
- Uridine => UMP. GTP + Uridine <=> GDP + UMP (R00968, EC 2.7.1.48). Catalysed by uridine kinase: udk, QWY22_09195.
- Uridine => UMP. ITP + Uridine <=> IDP + UMP (R00970). Catalysed by uridine kinase: udk, QWY22_09195.
- Uridine <=> Uracil. Uridine + Orthophosphate <=> Uracil + alpha-D-Ribose 1-phosphate (R01876, EC 2.4.2.2). Catalysed by pyrimidine-nucleoside phosphorylase: QWY22_12105.
- Uridine => UMP. dGTP + Uridine <=> dGDP + UMP (R01880). Catalysed by uridine kinase: udk, QWY22_09195.
- Uridine => UMP. dTTP + Uridine <=> dTDP + UMP (R02097). Catalysed by uridine kinase: udk, QWY22_09195.
- Uridine => UMP. dCTP + Uridine <=> dCDP + UMP (R02327). Catalysed by uridine kinase: udk, QWY22_09195.
- Uridine => UMP. dUTP + Uridine <=> dUDP + UMP (R02332). Catalysed by uridine kinase: udk, QWY22_09195.
- dUMP => dUDP. ATP + dUMP <=> ADP + dUDP (R02098, EC 2.7.4.9). Catalysed by dTMP kinase: tmk.
- Deoxyuridine => dUMP. ATP + Deoxyuridine <=> ADP + dUMP (R02099, EC 2.7.1.21). Catalysed by thymidine kinase: QWY22_15585.
- Deoxyuridine <=> Uracil. Deoxyuridine + Orthophosphate <=> Uracil + 2-Deoxy-D-ribose 1-phosphate (R02484, EC 2.4.2.2). Catalysed by pyrimidine-nucleoside phosphorylase: QWY22_12105.
- Thymidine => dTMP. ATP + Thymidine <=> ADP + dTMP (R01567, EC 2.7.1.21). Catalysed by thymidine kinase: QWY22_15585.
- Thymidine <=> Thymine + 2-Deoxy-D-ribose 1-phosphate. Thymidine + Orthophosphate <=> Thymine + 2-Deoxy-D-ribose 1-phosphate (R01570, EC 2.4.2.2). Catalysed by pyrimidine-nucleoside phosphorylase: QWY22_12105.
- Cytosine <=> Cytidine. Cytidine + Orthophosphate <=> Cytosine + alpha-D-Ribose 1-phosphate (R02296, EC 2.4.2.2). Catalysed by pyrimidine-nucleoside phosphorylase: QWY22_12105.
- Cytidine => CMP. ATP + Cytidine <=> ADP + CMP (R00513, EC 2.7.1.48). Catalysed by uridine kinase: udk, QWY22_09195.
- Cytidine => CMP. UTP + Cytidine <=> UDP + CMP (R00516). Catalysed by uridine kinase: udk, QWY22_09195.
- CMP <=> CDP. ATP + CMP <=> ADP + CDP (R00512, EC 2.7.4.25). Catalysed by CMP/dCMP kinase: cmk (QWY22_11985).
- dCMP => dUMP. dCMP + H2O <=> dUMP + Ammonia (R01663, EC 3.5.4.12). Catalysed by dCMP deaminase: QWY22_08150.
- Deoxycytidine => dCMP. ATP + Deoxycytidine <=> ADP + dCMP (R01666, EC 2.7.1.74). Catalysed by deoxyadenosine/deoxycytidine kinase: QWY22_00105.
- dCMP <=> dCDP. ATP + dCMP <=> ADP + dCDP (R01665, EC 2.7.4.25). Catalysed by CMP/dCMP kinase: cmk.
- 2'-Deoxy-5-hydroxymethylcytidine-5'-diphosphate => 2'-Deoxy-5-hydroxymethylcytidine-5'-triphosphate. 2'-Deoxy-5-hydroxymethylcytidine-5'-diphosphate + ATP <=> 2'-Deoxy-5-hydroxymethylcytidine-5'-triphosphate + ADP (R00139, EC 2.7.4.6). Catalysed by nucleoside-diphosphate kinase: ndk.
- Deoxycytidine => Deoxyuridine. Deoxycytidine + H2O <=> Deoxyuridine + Ammonia (R02485, EC 3.5.4.5). Catalysed by cytidine deaminase: QWY22_08265.
- Cytidine => CMP. GTP + Cytidine <=> GDP + CMP (R00517, EC 2.7.1.48). Catalysed by uridine kinase: udk, QWY22_09195.
- Cytidine => CMP. dATP + Cytidine <=> dADP + CMP (R01548). Catalysed by uridine kinase: udk, QWY22_09195.
- Cytidine => Uridine. Cytidine + H2O <=> Uridine + Ammonia (R01878, EC 3.5.4.5). Catalysed by cytidine deaminase: QWY22_08265.
- Cytidine => CMP. dGTP + Cytidine <=> dGDP + CMP (R02091). Catalysed by uridine kinase: udk, QWY22_09195.
- Cytidine => CMP. dCTP + Cytidine <=> dCDP + CMP (R02371). Catalysed by uridine kinase: udk, QWY22_09195.
- Cytidine => CMP. dUTP + Cytidine <=> dUDP + CMP (R02372). Catalysed by uridine kinase: udk, QWY22_09195.
- 2',3'-Cyclic UMP => 3'-UMP. 2',3'-Cyclic UMP + H2O <=> 3'-UMP (R03538, EC 3.1.4.16). Catalysed by 2',3'-cyclic-nucleotide 2'-phosphodiesterase / 3'-nucleotidase: QWY22_15170; 2',3'-cyclic-nucleotide 2'-phosphodiesterase: QWY22_12445.
- 3'-UMP => Uridine. 3'-UMP + H2O <=> Uridine + Orthophosphate (R01877, EC 3.1.3.6). Catalysed by 2',3'-cyclic-nucleotide 2'-phosphodiesterase / 3'-nucleotidase: QWY22_15170.
- 2',3'-Cyclic CMP => 3'-CMP. 2',3'-Cyclic CMP + H2O <=> 3'-CMP (R03929, EC 3.1.4.16). Catalysed by 2',3'-cyclic-nucleotide 2'-phosphodiesterase / 3'-nucleotidase: QWY22_15170; 2',3'-cyclic-nucleotide 2'-phosphodiesterase: QWY22_12445.
- 3'-CMP => Cytidine. 3'-CMP + H2O <=> Cytidine + Orthophosphate (R02370, EC 3.1.3.6). Catalysed by 2',3'-cyclic-nucleotide 2'-phosphodiesterase / 3'-nucleotidase: QWY22_15170.

Name of this pathway: Pyrimidine metabolism - Planococcus liqunii
KEGG pathway pliq00240
Class: Metabolism > Nucleotide metabolism

[Modules complete in this genome]
- Pyrimidine ribonucleotide biosynthesis, UMP => UDP/UTP,CDP/CTP (M00052)
- Deoxyribonucleotide biosynthesis, ADP/GDP/CDP/UDP => dATP/dGTP/dCTP/dUTP (M00053)
